Pathway: Cyanoamino acid metabolism - Pseudolactococcus piscium
KEGG pathway lpk00460
Organism: Pseudolactococcus piscium (Prokaryotes > Bacteria > Bacilli > Pseudolactococcus)
Derived from the reference map by orthology, which does not show that the pathway is active here.
Class: Metabolism > Metabolism of other amino acids

[Reactions]
  L-Asparagine => L-Aspartate. L-Asparagine + H2O <=> L-Aspartate + Ammonia (R00485, EC 3.5.1.1). Catalysed by L-asparaginase: asnA (LACPI_1738).
  Dhurrin => (S)-4-Hydroxymandelonitrile. Dhurrin + H2O <=> (S)-4-Hydroxymandelonitrile + beta-D-Glucose (R10035, EC 3.2.1.21). Catalysed by beta-glucosidase: LACPI_0152, LACPI_0678.
  Glycine <=> L-Serine. 5,10-Methylenetetrahydrofolate + Glycine + H2O <=> Tetrahydrofolate + L-Serine (R00945, EC 2.1.2.1). Catalysed by glycine hydroxymethyltransferase: glyA (LACPI_0747).
  Prunasin => Mandelonitrile. Prunasin + H2O <=> Mandelonitrile + D-Glucose (R02558, EC 3.2.1.21). Catalysed by beta-glucosidase: LACPI_0152, LACPI_0678.
  Amygdalin => Prunasin. Prunasin + D-Glucose <=> Amygdalin + H2O (R02985, EC 3.2.1.21). Catalysed by beta-glucosidase: LACPI_0152, LACPI_0678.
  Lotaustralin => (2R)-2-Hydroxy-2-methylbutanenitrile. Lotaustralin + H2O <=> (2R)-2-Hydroxy-2-methylbutanenitrile + beta-D-Glucose (R10039, EC 3.2.1.21). Catalysed by beta-glucosidase: LACPI_0152, LACPI_0678.
  Linamarin => Acetone cyanohydrin. Linamarin + H2O <=> Acetone cyanohydrin + beta-D-Glucose (R10040, EC 3.2.1.21). Catalysed by beta-glucosidase: LACPI_0152, LACPI_0678.
